SRR22360817_bin.21 (ParkinsonLab/Chicken_microbiome), a genome-scale metabolic model of Candidatus Gallimonas intestinavium: subsystems with one or two reactions (part 1 of 2)

1. glyoxylate carboxy-lyase (dimerizing; tartronate-semialdehyde-forming), EC 4.1.1.47
   2 Glyoxalate + H+ => CO2 + Tartronate semialdehyde  (cytosol)
   Genes: k141_30204_3440_1860
Subsystem: glycolate and glyoxylate degradation I

1. NAD+ phosphohydrolase, EC 3.6.1.23, 3.6.1.9, 3.6.1.19
   H2O + NAD => 2 H+ + AMP + Nicotinamide ribonucleotide  (cytosol)
   Genes: k141_100173_6461_5106
2. Deamino-NAD+ nucleotidohydrolase, EC 3.6.1.23, 3.6.1.9, 3.6.1.19
   H2O + Deamido-NAD => 2 H+ + AMP + Nicotinate ribonucleotide  (cytosol)
   Genes: k141_100173_6461_5106
Subsystem: NAD salvage pathway III (to nicotinamide riboside)

1. polyphosphate kinase, EC 2.7.4.1
   ATP + PPi <=> ADP + Triphosphate  (cytosol)
   Genes: k141_71374_12365_10341
2. polyphosphate kinase, EC 2.7.4.1
   ATP + Phosphate => PPi + ADP  (cytosol)
   Genes: k141_71374_12365_10341
Subsystem: polyphosphate metabolism

1. ATP:L-methionine S-adenosyltransferase, EC 2.5.1.6, 2.4.2.13
   H2O + ATP + L-Methionine => H+ + PPi + Phosphate + S-Adenosyl-L-methionine  (cytosol)
   Genes: k141_32232_11412_12563
2. ATP:L-selenomethione S-adenosyltransferase, EC 2.5.1.6, 2.4.2.13
   H2O + ATP + Selenomethionine => H+ + PPi + Phosphate + Se-Adenosylselenomethionine  (cytosol)
   Genes: k141_32232_11412_12563
Subsystem: L-methionine degradation I (to L-homocysteine)

1. ATP:L-methionine S-adenosyltransferase, EC 2.5.1.6, 2.4.2.13
   H2O + ATP + L-Methionine => H+ + PPi + Phosphate + S-Adenosyl-L-methionine  (cytosol)
   Genes: k141_32232_11412_12563
2. ATP:L-selenomethione S-adenosyltransferase, EC 2.5.1.6, 2.4.2.13
   H2O + ATP + Selenomethionine => H+ + PPi + Phosphate + Se-Adenosylselenomethionine  (cytosol)
   Genes: k141_32232_11412_12563
Subsystem: S-adenosyl-L-methionine cycle II

1. ATP:L-methionine S-adenosyltransferase, EC 2.5.1.6, 2.4.2.13
   H2O + ATP + L-Methionine => H+ + PPi + Phosphate + S-Adenosyl-L-methionine  (cytosol)
   Genes: k141_32232_11412_12563
2. ATP:L-selenomethione S-adenosyltransferase, EC 2.5.1.6, 2.4.2.13
   H2O + ATP + Selenomethionine => H+ + PPi + Phosphate + Se-Adenosylselenomethionine  (cytosol)
   Genes: k141_32232_11412_12563
Subsystem: S-adenosyl-L-methionine salvage I

1. ATP:L-methionine S-adenosyltransferase, EC 2.5.1.6, 2.4.2.13
   H2O + ATP + L-Methionine => H+ + PPi + Phosphate + S-Adenosyl-L-methionine  (cytosol)
   Genes: k141_32232_11412_12563
2. ATP:L-selenomethione S-adenosyltransferase, EC 2.5.1.6, 2.4.2.13
   H2O + ATP + Selenomethionine => H+ + PPi + Phosphate + Se-Adenosylselenomethionine  (cytosol)
   Genes: k141_32232_11412_12563
Subsystem: S-adenosyl-L-methionine biosynthesis

1. ATP:L-methionine S-adenosyltransferase, EC 2.5.1.6, 2.4.2.13
   H2O + ATP + L-Methionine => H+ + PPi + Phosphate + S-Adenosyl-L-methionine  (cytosol)
   Genes: k141_32232_11412_12563
2. ATP:L-selenomethione S-adenosyltransferase, EC 2.5.1.6, 2.4.2.13
   H2O + ATP + Selenomethionine => H+ + PPi + Phosphate + Se-Adenosylselenomethionine  (cytosol)
   Genes: k141_32232_11412_12563
Subsystem: PWY-6151-GS

1. deamido-NAD+:ammonia ligase (AMP-forming), EC 6.3.5.1
   ATP + NH3 + Deamido-NAD => 2 H+ + NAD + AMP + PPi  (cytosol)
   Genes: k141_40441_459_2147
2. Deamido-NAD+:L-glutamine amido-ligase (AMP-forming), EC 6.3.5.1
   H2O + ATP + Deamido-NAD + L-Glutamine => 2 H+ + NAD + AMP + PPi + L-Glutamate  (cytosol)
   Genes: k141_40441_459_2147
Subsystem: NAD biosynthesis from 2-amino-3-carboxymuconate semialdehyde

1. deamido-NAD+:ammonia ligase (AMP-forming), EC 6.3.5.1
   ATP + NH3 + Deamido-NAD => 2 H+ + NAD + AMP + PPi  (cytosol)
   Genes: k141_40441_459_2147
2. Deamido-NAD+:L-glutamine amido-ligase (AMP-forming), EC 6.3.5.1
   H2O + ATP + Deamido-NAD + L-Glutamine => 2 H+ + NAD + AMP + PPi + L-Glutamate  (cytosol)
   Genes: k141_40441_459_2147
Subsystem: NAD de novo biosynthesis IV (anaerobic)

1. deamido-NAD+:ammonia ligase (AMP-forming), EC 6.3.5.1
   ATP + NH3 + Deamido-NAD => 2 H+ + NAD + AMP + PPi  (cytosol)
   Genes: k141_40441_459_2147
2. Deamido-NAD+:L-glutamine amido-ligase (AMP-forming), EC 6.3.5.1
   H2O + ATP + Deamido-NAD + L-Glutamine => 2 H+ + NAD + AMP + PPi + L-Glutamate  (cytosol)
   Genes: k141_40441_459_2147
Subsystem: NAD de novo biosynthesis III

1. deamido-NAD+:ammonia ligase (AMP-forming), EC 6.3.5.1
   ATP + NH3 + Deamido-NAD => 2 H+ + NAD + AMP + PPi  (cytosol)
   Genes: k141_40441_459_2147
2. Deamido-NAD+:L-glutamine amido-ligase (AMP-forming), EC 6.3.5.1
   H2O + ATP + Deamido-NAD + L-Glutamine => 2 H+ + NAD + AMP + PPi + L-Glutamate  (cytosol)
   Genes: k141_40441_459_2147
Subsystem: NAD de novo biosynthesis I (from aspartate)

1. Acetyl-CoA:formate C-acetyltransferase, EC 2.3.1.54
   Pyruvate + CoA => Acetyl-CoA + Formate  (cytosol)
   Genes: k141_101714_2713_668
2. propanoyl-CoA:formate C-propanoyltransferase, EC 2.3.1.54
   CoA + 2-Oxobutyrate => Formate + Propionyl-CoA  (cytosol)
   Genes: k141_101714_2713_668
Subsystem: reductive monocarboxylic acid cycle

1. (S)-malate:NAD+ oxidoreductase (decarboxylating), EC 1.1.1.38
   NAD + L-Malate => CO2 + Pyruvate + NADH  (cytosol)
   Genes: k141_125590_3674_2550
2. oxaloacetate carboxy-lyase (pyruvate-forming), EC 1.1.1.40
   H+ + Oxaloacetate => CO2 + Pyruvate  (cytosol)
   Genes: k141_125590_3719_2553
Subsystem: L-carnitine degradation III

1. (S)-malate:NAD+ oxidoreductase (decarboxylating), EC 1.1.1.38
   NAD + L-Malate => CO2 + Pyruvate + NADH  (cytosol)
   Genes: k141_125590_3674_2550
2. oxaloacetate carboxy-lyase (pyruvate-forming), EC 1.1.1.40
   H+ + Oxaloacetate => CO2 + Pyruvate  (cytosol)
   Genes: k141_125590_3719_2553
Subsystem: L-malate degradation II

1. oxaloacetate carboxy-lyase (pyruvate-forming), EC 1.1.1.40
   H+ + Oxaloacetate => CO2 + Pyruvate  (cytosol)
   Genes: k141_125590_3719_2553
Subsystem: methylgallate degradation

1. oxaloacetate carboxy-lyase (pyruvate-forming), EC 1.1.1.40
   H+ + Oxaloacetate => CO2 + Pyruvate  (cytosol)
   Genes: k141_125590_3719_2553
Subsystem: protocatechuate degradation I (meta-cleavage pathway)

1. L-serine ammonia-lyase, EC 4.3.1.19, 4.2.1.16
   L-Serine => NH3 + Pyruvate  (cytosol)
   Genes: k141_35656_518_1699
Subsystem: L-serine degradation

1. acetyl-CoA:phosphate acetyltransferase, EC 2.3.1.8
   Phosphate + Acetyl-CoA <=> CoA + Acetylphosphate  (cytosol)
   Genes: k141_191451_2632_1646
2. ATP:acetate phosphotransferase, EC 2.7.2.1
   ATP + Acetate <=> ADP + Acetylphosphate  (cytosol)
   Genes: k141_191451_1605_409
Subsystem: L-lysine fermentation to acetate and butanoate

1. acetyl-CoA:phosphate acetyltransferase, EC 2.3.1.8
   Phosphate + Acetyl-CoA <=> CoA + Acetylphosphate  (cytosol)
   Genes: k141_191451_2632_1646
2. ATP:acetate phosphotransferase, EC 2.7.2.1
   ATP + Acetate <=> ADP + Acetylphosphate  (cytosol)
   Genes: k141_191451_1605_409
Subsystem: gallate degradation III (anaerobic)

1. acetyl-CoA:phosphate acetyltransferase, EC 2.3.1.8
   Phosphate + Acetyl-CoA <=> CoA + Acetylphosphate  (cytosol)
   Genes: k141_191451_2632_1646
2. ATP:acetate phosphotransferase, EC 2.7.2.1
   ATP + Acetate <=> ADP + Acetylphosphate  (cytosol)
   Genes: k141_191451_1605_409
Subsystem: acetate and ATP formation from acetyl-CoA I

1. acetyl-CoA:phosphate acetyltransferase, EC 2.3.1.8
   Phosphate + Acetyl-CoA <=> CoA + Acetylphosphate  (cytosol)
   Genes: k141_191451_2632_1646
2. acetyl-phosphate:sulfite S-acetyltransferase (acyl-phosphate hydrolysing, 2-oxoethyl-forming), EC 2.3.3.15, 4.4.1.12
   Phosphate + Sulfoacetaldehyde => Acetylphosphate + Sulfite  (cytosol)
   Genes: k141_30204_3458_1914
Subsystem: sulfoacetaldehyde degradation I

1. acetyl-CoA:phosphate acetyltransferase, EC 2.3.1.8
   Phosphate + Acetyl-CoA <=> CoA + Acetylphosphate  (cytosol)
   Genes: k141_191451_2632_1646
2. ATP:acetate phosphotransferase, EC 2.7.2.1
   ATP + Acetate <=> ADP + Acetylphosphate  (cytosol)
   Genes: k141_191451_1605_409
Subsystem: pyruvate fermentation to acetate II

1. acetyl-CoA:phosphate acetyltransferase, EC 2.3.1.8
   Phosphate + Acetyl-CoA <=> CoA + Acetylphosphate  (cytosol)
   Genes: k141_191451_2632_1646
2. acetyl-phosphate:sulfite S-acetyltransferase (acyl-phosphate hydrolysing, 2-oxoethyl-forming), EC 2.3.3.15, 4.4.1.12
   Phosphate + Sulfoacetaldehyde => Acetylphosphate + Sulfite  (cytosol)
   Genes: k141_30204_3458_1914
Subsystem: sulfolactate degradation II

1. acetyl-CoA:phosphate acetyltransferase, EC 2.3.1.8
   Phosphate + Acetyl-CoA <=> CoA + Acetylphosphate  (cytosol)
   Genes: k141_191451_2632_1646
2. ATP:acetate phosphotransferase, EC 2.7.2.1
   ATP + Acetate <=> ADP + Acetylphosphate  (cytosol)
   Genes: k141_191451_1605_409
Subsystem: lactate fermentation to acetate, CO2 and hydrogen (Desulfovibrionales)

1. L-Glutamate:NAD+ oxidoreductase (deaminating), EC 1.4.1.3
   H2O + NAD + L-Glutamate <=> H+ + NH3 + NADH + 2-Oxoglutarate  (cytosol)
   Genes: k141_207278_11866_10706
Subsystem: L-alanine degradation II (to D-lactate)

1. L-Glutamate:NAD+ oxidoreductase (deaminating), EC 1.4.1.3
   H2O + NAD + L-Glutamate <=> H+ + NH3 + NADH + 2-Oxoglutarate  (cytosol)
   Genes: k141_207278_11866_10706
Subsystem: L-glutamate degradation I

1. L-Glutamate:NAD+ oxidoreductase (deaminating), EC 1.4.1.3
   H2O + NAD + L-Glutamate <=> H+ + NH3 + NADH + 2-Oxoglutarate  (cytosol)
   Genes: k141_207278_11866_10706
2. L-Glutamate:NADP+ oxidoreductase (deaminating), EC 1.4.1.3
   H2O + NADP + L-Glutamate <=> H+ + NH3 + NADPH + 2-Oxoglutarate  (cytosol)
   Genes: k141_207278_11866_10706
Subsystem: L-glutamate biosynthesis II

1. L-Glutamate:NAD+ oxidoreductase (deaminating), EC 1.4.1.3
   H2O + NAD + L-Glutamate <=> H+ + NH3 + NADH + 2-Oxoglutarate  (cytosol)
   Genes: k141_207278_11866_10706
Subsystem: L-glutamate degradation V (via hydroxyglutarate)

1. L-Glutamate:NAD+ oxidoreductase (deaminating), EC 1.4.1.3
   H2O + NAD + L-Glutamate <=> H+ + NH3 + NADH + 2-Oxoglutarate  (cytosol)
   Genes: k141_207278_11866_10706
Subsystem: 4-aminobutanoate degradation V

1. L-Glutamate:NAD+ oxidoreductase (deaminating), EC 1.4.1.3
   H2O + NAD + L-Glutamate <=> H+ + NH3 + NADH + 2-Oxoglutarate  (cytosol)
   Genes: k141_207278_11866_10706
2. L-Glutamate:NADP+ oxidoreductase (deaminating), EC 1.4.1.3
   H2O + NADP + L-Glutamate <=> H+ + NH3 + NADPH + 2-Oxoglutarate  (cytosol)
   Genes: k141_207278_11866_10706
Subsystem: L-glutamate degradation X

1. L-Glutamate:NAD+ oxidoreductase (deaminating), EC 1.4.1.3
   H2O + NAD + L-Glutamate <=> H+ + NH3 + NADH + 2-Oxoglutarate  (cytosol)
   Genes: k141_207278_11866_10706
2. acetyl-CoA:oxaloacetate C-acetyltransferase (thioester-hydrolysing), EC 2.3.3.3, 2.3.3.16, 2.3.3.1, 4.1.3.7
   H2O + Acetyl-CoA + Oxaloacetate => H+ + CoA + Citrate  (cytosol)
   Genes: k141_98953_4097_2778
Subsystem: methylaspartate cycle

1. L-Glutamate:NAD+ oxidoreductase (deaminating), EC 1.4.1.3
   H2O + NAD + L-Glutamate <=> H+ + NH3 + NADH + 2-Oxoglutarate  (cytosol)
   Genes: k141_207278_11866_10706
Subsystem: ethene biosynthesis IV (engineered)

1. L-Glutamate:NAD+ oxidoreductase (deaminating), EC 1.4.1.3
   H2O + NAD + L-Glutamate <=> H+ + NH3 + NADH + 2-Oxoglutarate  (cytosol)
   Genes: k141_207278_11866_10706
Subsystem: L-glutamate degradation XI (reductive Stickland reaction)

1. L-Glutamate:NADP+ oxidoreductase (deaminating), EC 1.4.1.3
   H2O + NADP + L-Glutamate <=> H+ + NH3 + NADPH + 2-Oxoglutarate  (cytosol)
   Genes: k141_207278_11866_10706
Subsystem: L-glutamate biosynthesis III

1. L-Glutamine amidohydrolase, EC 6.3.5.5, 2.7.2.9
   H2O + L-Glutamine => NH3 + L-Glutamate  (cytosol)
Subsystem: ammonia assimilation cycle III

1. L-Glutamine amidohydrolase, EC 6.3.5.5, 2.7.2.9
   H2O + L-Glutamine => NH3 + L-Glutamate  (cytosol)
2. L-Aspartate:ammonia ligase (AMP-forming), EC 6.3.1.1
   ATP + NH3 + L-Aspartate => 2 H+ + AMP + PPi + L-Asparagine  (cytosol)
   Genes: k141_196200_5880_4885
Subsystem: L-asparagine biosynthesis I

1. L-Glutamine amidohydrolase, EC 6.3.5.5, 2.7.2.9
   H2O + L-Glutamine => NH3 + L-Glutamate  (cytosol)
Subsystem: L-glutamine degradation I

1. L-Glutamine amidohydrolase, EC 6.3.5.5, 2.7.2.9
   H2O + L-Glutamine => NH3 + L-Glutamate  (cytosol)
Subsystem: L-glutamate biosynthesis I

1. L-Glutamine amidohydrolase, EC 6.3.5.5, 2.7.2.9
   H2O + L-Glutamine => NH3 + L-Glutamate  (cytosol)
2. L-Glutamate:tRNA(Glu) ligase (AMP-forming), EC 6.1.1.24
   ATP + L-Glutamate + tRNA-Glu => H+ + AMP + PPi + L-Glutamyl-tRNA-Glu  (cytosol)
   Genes: k141_164754_2289_751
Subsystem: glutaminyl-tRNAgln biosynthesis via transamidation

1. ATP:acetate phosphotransferase, EC 2.7.2.1
   ATP + Acetate <=> ADP + Acetylphosphate  (cytosol)
   Genes: k141_191451_1605_409
2. 5,10-Methenyltetrahydrofolate 5-hydrolase(decyclizing), EC 3.5.4.9
   H2O + 5-10-Methenyltetrahydrofolate <=> H+ + 10-Formyltetrahydrofolate  (cytosol)
   Genes: k141_194974_16583_15741
Subsystem: purine nucleobases degradation I (anaerobic)

1. ATP:acetate phosphotransferase, EC 2.7.2.1
   ATP + Acetate <=> ADP + Acetylphosphate  (cytosol)
   Genes: k141_191451_1605_409
Subsystem: glycine degradation (Stickland reaction)

1. acetyl-CoA:oxaloacetate C-acetyltransferase (thioester-hydrolysing), EC 2.3.3.3, 2.3.3.16, 2.3.3.1, 4.1.3.7
   H2O + Acetyl-CoA + Oxaloacetate => H+ + CoA + Citrate  (cytosol)
   Genes: k141_98953_4097_2778
Subsystem: glyoxylate cycle

1. acetyl-CoA:oxaloacetate C-acetyltransferase (thioester-hydrolysing), EC 2.3.3.3, 2.3.3.16, 2.3.3.1, 4.1.3.7
   H2O + Acetyl-CoA + Oxaloacetate => H+ + CoA + Citrate  (cytosol)
   Genes: k141_98953_4097_2778
Subsystem: partial TCA cycle (obligate autotrophs)

1. acetyl-CoA:oxaloacetate C-acetyltransferase (thioester-hydrolysing), EC 2.3.3.3, 2.3.3.16, 2.3.3.1, 4.1.3.7
   H2O + Acetyl-CoA + Oxaloacetate => H+ + CoA + Citrate  (cytosol)
   Genes: k141_98953_4097_2778
Subsystem: TCA cycle V (2-oxoglutarate synthase)

1. acetyl-CoA:oxaloacetate C-acetyltransferase (thioester-hydrolysing), EC 2.3.3.3, 2.3.3.16, 2.3.3.1, 4.1.3.7
   H2O + Acetyl-CoA + Oxaloacetate => H+ + CoA + Citrate  (cytosol)
   Genes: k141_98953_4097_2778
Subsystem: TCA cycle VII (acetate-producers)

1. acetyl-CoA:oxaloacetate C-acetyltransferase (thioester-hydrolysing), EC 2.3.3.3, 2.3.3.16, 2.3.3.1, 4.1.3.7
   H2O + Acetyl-CoA + Oxaloacetate => H+ + CoA + Citrate  (cytosol)
   Genes: k141_98953_4097_2778
Subsystem: TCA cycle VI (Helicobacter)

1. acetyl-CoA:oxaloacetate C-acetyltransferase (thioester-hydrolysing), EC 2.3.3.3, 2.3.3.16, 2.3.3.1, 4.1.3.7
   H2O + Acetyl-CoA + Oxaloacetate => H+ + CoA + Citrate  (cytosol)
   Genes: k141_98953_4097_2778
Subsystem: TCA cycle I (prokaryotic)

1. L-Alanine:glyoxylate aminotransferase, EC 2.6.1.44
   Glyoxalate + L-Alanine => Pyruvate + Glycine  (cytosol)
   Genes: k141_183429_2307_1243
Subsystem: glycine biosynthesis III

1. UDP-N-acetyl-D-glucosamine 4-epimerase, EC 5.1.3.7
   UDP-N-acetylglucosamine <=> UDP-N-acetyl-D-galactosamine  (cytosol)
   Genes: k141_196200_8348_9355
Subsystem: UDP-N-acetyl-D-galactosamine biosynthesis I

1. UDP-N-acetyl-D-glucosamine 4-epimerase, EC 5.1.3.7
   UDP-N-acetylglucosamine <=> UDP-N-acetyl-D-galactosamine  (cytosol)
   Genes: k141_196200_8348_9355
Subsystem: teichuronic acid biosynthesis (B. subtilis 168)

1. ATP:L-aspartate 4-phosphotransferase, EC 2.7.2.4
   ATP + L-Aspartate <=> ADP + 4-Phospho-L-aspartate  (cytosol)
   Genes: k141_92505_8514_7201
2. L-Aspartate-4-semialdehyde:NADP+ oxidoreductase (phosphorylating), EC 1.2.1.11
   Phosphate + NADP + L-Aspartate4-semialdehyde <=> H+ + NADPH + 4-Phospho-L-aspartate  (cytosol)
Subsystem: ectoine biosynthesis

1. ATP:L-aspartate 4-phosphotransferase, EC 2.7.2.4
   ATP + L-Aspartate <=> ADP + 4-Phospho-L-aspartate  (cytosol)
   Genes: k141_92505_8514_7201
2. L-Aspartate-4-semialdehyde:NADP+ oxidoreductase (phosphorylating), EC 1.2.1.11
   Phosphate + NADP + L-Aspartate4-semialdehyde <=> H+ + NADPH + 4-Phospho-L-aspartate  (cytosol)
Subsystem: spermidine biosynthesis II

1. ATP:L-aspartate 4-phosphotransferase, EC 2.7.2.4
   ATP + L-Aspartate <=> ADP + 4-Phospho-L-aspartate  (cytosol)
   Genes: k141_92505_8514_7201
2. L-Aspartate-4-semialdehyde:NADP+ oxidoreductase (phosphorylating), EC 1.2.1.11
   Phosphate + NADP + L-Aspartate4-semialdehyde <=> H+ + NADPH + 4-Phospho-L-aspartate  (cytosol)
Subsystem: norspermidine biosynthesis

1. ATP:L-aspartate 4-phosphotransferase, EC 2.7.2.4
   ATP + L-Aspartate <=> ADP + 4-Phospho-L-aspartate  (cytosol)
   Genes: k141_92505_8514_7201
2. L-Aspartate-4-semialdehyde:NADP+ oxidoreductase (phosphorylating), EC 1.2.1.11
   Phosphate + NADP + L-Aspartate4-semialdehyde <=> H+ + NADPH + 4-Phospho-L-aspartate  (cytosol)
Subsystem: grixazone biosynthesis

1. ATP:L-aspartate 4-phosphotransferase, EC 2.7.2.4
   ATP + L-Aspartate <=> ADP + 4-Phospho-L-aspartate  (cytosol)
   Genes: k141_92505_8514_7201
2. L-Aspartate-4-semialdehyde:NADP+ oxidoreductase (phosphorylating), EC 1.2.1.11
   Phosphate + NADP + L-Aspartate4-semialdehyde <=> H+ + NADPH + 4-Phospho-L-aspartate  (cytosol)
Subsystem: L-methionine biosynthesis IV

1. ATP:L-aspartate 4-phosphotransferase, EC 2.7.2.4
   ATP + L-Aspartate <=> ADP + 4-Phospho-L-aspartate  (cytosol)
   Genes: k141_92505_8514_7201
2. L-Aspartate-4-semialdehyde:NADP+ oxidoreductase (phosphorylating), EC 1.2.1.11
   Phosphate + NADP + L-Aspartate4-semialdehyde <=> H+ + NADPH + 4-Phospho-L-aspartate  (cytosol)
Subsystem: platensimycin biosynthesis

1. ATP:L-aspartate 4-phosphotransferase, EC 2.7.2.4
   ATP + L-Aspartate <=> ADP + 4-Phospho-L-aspartate  (cytosol)
   Genes: k141_92505_8514_7201
2. L-Aspartate-4-semialdehyde:NADP+ oxidoreductase (phosphorylating), EC 1.2.1.11
   Phosphate + NADP + L-Aspartate4-semialdehyde <=> H+ + NADPH + 4-Phospho-L-aspartate  (cytosol)
Subsystem: cremeomycin biosynthesis

1. ATP:L-aspartate 4-phosphotransferase, EC 2.7.2.4
   ATP + L-Aspartate <=> ADP + 4-Phospho-L-aspartate  (cytosol)
   Genes: k141_92505_8514_7201
2. L-Aspartate-4-semialdehyde:NADP+ oxidoreductase (phosphorylating), EC 1.2.1.11
   Phosphate + NADP + L-Aspartate4-semialdehyde <=> H+ + NADPH + 4-Phospho-L-aspartate  (cytosol)
Subsystem: PWY-6559-2

1. L-Aspartate:ammonia ligase (AMP-forming), EC 6.3.1.1
   ATP + NH3 + L-Aspartate => 2 H+ + AMP + PPi + L-Asparagine  (cytosol)
   Genes: k141_196200_5880_4885
Subsystem: L-asparagine biosynthesis II

1. L-Asparagine amidohydrolase, EC 3.5.1.38, 3.5.1.1
   H2O + L-Asparagine => NH3 + L-Aspartate  (cytosol)
   Genes: k141_207278_2615_1632
Subsystem: L-asparagine degradation I

1. L-Asparagine amidohydrolase, EC 3.5.1.38, 3.5.1.1
   H2O + L-Asparagine => NH3 + L-Aspartate  (cytosol)
   Genes: k141_207278_2615_1632
Subsystem: PWY-8402

1. ATP:CMP phosphotransferase, EC 2.7.4.22, 2.7.4.14, 2.7.4.5
   H+ + ATP + CMP => ADP + CDP  (cytosol)
   Genes: k141_122184_9746_8526 or k141_50660_1089_1784
2. ATP:dCMP phosphotransferase, EC 2.7.4.22, 2.7.4.14, 2.7.4.5
   H+ + ATP + dCMP <=> ADP + dCDP  (cytosol)
   Genes: k141_122184_9746_8526 or k141_50660_1089_1784
Subsystem: CMP phosphorylation

1. UTP:ammonia ligase(ADP-forming), EC 6.3.4.2
   ATP + NH3 + UTP => 2 H+ + ADP + Phosphate + CTP  (cytosol)
   Genes: k141_120428_2_1165
2. UTP:L-glutamine amido-ligase (ADP-forming), EC 6.3.4.2
   H2O + ATP + L-Glutamine + UTP => 2 H+ + ADP + Phosphate + L-Glutamate + CTP  (cytosol)
   Genes: k141_120428_2_1165
Subsystem: UTP and CTP dephosphorylation II

1. UTP:ammonia ligase(ADP-forming), EC 6.3.4.2
   ATP + NH3 + UTP => 2 H+ + ADP + Phosphate + CTP  (cytosol)
   Genes: k141_120428_2_1165
2. UTP:L-glutamine amido-ligase (ADP-forming), EC 6.3.4.2
   H2O + ATP + L-Glutamine + UTP => 2 H+ + ADP + Phosphate + L-Glutamate + CTP  (cytosol)
   Genes: k141_120428_2_1165
Subsystem: UTP and CTP dephosphorylation I

1. L-Tryptophan:2-oxoglutarate aminotransferase, EC 2.6.1.1, 2.6.1.57, 2.6.1.27
   2-Oxoglutarate + L-Tryptophan <=> L-Glutamate + Indolepyruvate  (cytosol)
   Genes: k141_176277_2601_1444 or k141_214616_350_1525
2. 5-Hydroxy-L-tryptophan:2-oxoglutarate aminotransferase, EC 2.6.1.1, 2.6.1.57, 2.6.1.27
   2-Oxoglutarate + 5-Hydroxy-L-tryptophan <=> L-Glutamate + 5-Hydroxyindolepyruvate  (cytosol)
   Genes: k141_176277_2601_1444 or k141_214616_350_1525
Subsystem: L-tyrosine degradation II

1. L-Tryptophan:2-oxoglutarate aminotransferase, EC 2.6.1.1, 2.6.1.57, 2.6.1.27
   2-Oxoglutarate + L-Tryptophan <=> L-Glutamate + Indolepyruvate  (cytosol)
   Genes: k141_176277_2601_1444 or k141_214616_350_1525
2. 5-Hydroxy-L-tryptophan:2-oxoglutarate aminotransferase, EC 2.6.1.1, 2.6.1.57, 2.6.1.27
   2-Oxoglutarate + 5-Hydroxy-L-tryptophan <=> L-Glutamate + 5-Hydroxyindolepyruvate  (cytosol)
   Genes: k141_176277_2601_1444 or k141_214616_350_1525
Subsystem: 4-hydroxyphenylpyruvate biosynthesis

1. L-Tryptophan:2-oxoglutarate aminotransferase, EC 2.6.1.1, 2.6.1.57, 2.6.1.27
   2-Oxoglutarate + L-Tryptophan <=> L-Glutamate + Indolepyruvate  (cytosol)
   Genes: k141_176277_2601_1444 or k141_214616_350_1525
2. 5-Hydroxy-L-tryptophan:2-oxoglutarate aminotransferase, EC 2.6.1.1, 2.6.1.57, 2.6.1.27
   2-Oxoglutarate + 5-Hydroxy-L-tryptophan <=> L-Glutamate + 5-Hydroxyindolepyruvate  (cytosol)
   Genes: k141_176277_2601_1444 or k141_214616_350_1525
Subsystem: L-tyrosine degradation IV (to 4-methylphenol)

1. L-Tryptophan:2-oxoglutarate aminotransferase, EC 2.6.1.1, 2.6.1.57, 2.6.1.27
   2-Oxoglutarate + L-Tryptophan <=> L-Glutamate + Indolepyruvate  (cytosol)
   Genes: k141_176277_2601_1444 or k141_214616_350_1525
2. 5-Hydroxy-L-tryptophan:2-oxoglutarate aminotransferase, EC 2.6.1.1, 2.6.1.57, 2.6.1.27
   2-Oxoglutarate + 5-Hydroxy-L-tryptophan <=> L-Glutamate + 5-Hydroxyindolepyruvate  (cytosol)
   Genes: k141_176277_2601_1444 or k141_214616_350_1525
Subsystem: L-tyrosine degradation V (Stickland reaction)

1. L-Tryptophan:2-oxoglutarate aminotransferase, EC 2.6.1.1, 2.6.1.57, 2.6.1.27
   2-Oxoglutarate + L-Tryptophan <=> L-Glutamate + Indolepyruvate  (cytosol)
   Genes: k141_176277_2601_1444 or k141_214616_350_1525
2. 5-Hydroxy-L-tryptophan:2-oxoglutarate aminotransferase, EC 2.6.1.1, 2.6.1.57, 2.6.1.27
   2-Oxoglutarate + 5-Hydroxy-L-tryptophan <=> L-Glutamate + 5-Hydroxyindolepyruvate  (cytosol)
   Genes: k141_176277_2601_1444 or k141_214616_350_1525
Subsystem: indole-3-acetate biosynthesis VI (bacteria)

1. L-Tryptophan:2-oxoglutarate aminotransferase, EC 2.6.1.1, 2.6.1.57, 2.6.1.27
   2-Oxoglutarate + L-Tryptophan <=> L-Glutamate + Indolepyruvate  (cytosol)
   Genes: k141_176277_2601_1444 or k141_214616_350_1525
2. 5-Hydroxy-L-tryptophan:2-oxoglutarate aminotransferase, EC 2.6.1.1, 2.6.1.57, 2.6.1.27
   2-Oxoglutarate + 5-Hydroxy-L-tryptophan <=> L-Glutamate + 5-Hydroxyindolepyruvate  (cytosol)
   Genes: k141_176277_2601_1444 or k141_214616_350_1525
Subsystem: L-tryptophan degradation IV (via indole-3-lactate)

1. L-Tryptophan:2-oxoglutarate aminotransferase, EC 2.6.1.1, 2.6.1.57, 2.6.1.27
   2-Oxoglutarate + L-Tryptophan <=> L-Glutamate + Indolepyruvate  (cytosol)
   Genes: k141_176277_2601_1444 or k141_214616_350_1525
2. 5-Hydroxy-L-tryptophan:2-oxoglutarate aminotransferase, EC 2.6.1.1, 2.6.1.57, 2.6.1.27
   2-Oxoglutarate + 5-Hydroxy-L-tryptophan <=> L-Glutamate + 5-Hydroxyindolepyruvate  (cytosol)
   Genes: k141_176277_2601_1444 or k141_214616_350_1525
Subsystem: L-tyrosine degradation I

1. L-Tryptophan:2-oxoglutarate aminotransferase, EC 2.6.1.1, 2.6.1.57, 2.6.1.27
   2-Oxoglutarate + L-Tryptophan <=> L-Glutamate + Indolepyruvate  (cytosol)
   Genes: k141_176277_2601_1444 or k141_214616_350_1525
2. 5-Hydroxy-L-tryptophan:2-oxoglutarate aminotransferase, EC 2.6.1.1, 2.6.1.57, 2.6.1.27
   2-Oxoglutarate + 5-Hydroxy-L-tryptophan <=> L-Glutamate + 5-Hydroxyindolepyruvate  (cytosol)
   Genes: k141_176277_2601_1444 or k141_214616_350_1525
Subsystem: L-tyrosine biosynthesis I

1. L-Tryptophan:2-oxoglutarate aminotransferase, EC 2.6.1.1, 2.6.1.57, 2.6.1.27
   2-Oxoglutarate + L-Tryptophan <=> L-Glutamate + Indolepyruvate  (cytosol)
   Genes: k141_176277_2601_1444 or k141_214616_350_1525
2. 5-Hydroxy-L-tryptophan:2-oxoglutarate aminotransferase, EC 2.6.1.1, 2.6.1.57, 2.6.1.27
   2-Oxoglutarate + 5-Hydroxy-L-tryptophan <=> L-Glutamate + 5-Hydroxyindolepyruvate  (cytosol)
   Genes: k141_176277_2601_1444 or k141_214616_350_1525
Subsystem: PWY-8017-2

1. L-Phenylalanine:2-oxoglutarate aminotransferase, EC 2.6.1.1, 2.6.1.57, 2.6.1.27
   2-Oxoglutarate + L-Phenylalanine <=> L-Glutamate + Phenylpyruvate  (cytosol)
   Genes: k141_176277_2601_1444 or k141_214616_350_1525
Subsystem: L-homophenylalanine biosynthesis

1. (S)-Lactate:NAD+ oxidoreductase, EC 1.1.1.27
   NAD + L-Lactate <=> H+ + Pyruvate + NADH  (cytosol)
   Genes: k141_125590_4666_3761
2. 3-Mercaptolactate:NAD+ oxidoreductase, EC 1.1.1.27
   NAD + 3-Mercaptolactate <=> H+ + NADH + Mercaptopyruvate  (cytosol)
   Genes: k141_125590_4666_3761
Subsystem: pyruvate fermentation to lactate

1. (S)-Lactate:NAD+ oxidoreductase, EC 1.1.1.27
   NAD + L-Lactate <=> H+ + Pyruvate + NADH  (cytosol)
   Genes: k141_125590_4666_3761
2. 3-Mercaptolactate:NAD+ oxidoreductase, EC 1.1.1.27
   NAD + 3-Mercaptolactate <=> H+ + NADH + Mercaptopyruvate  (cytosol)
   Genes: k141_125590_4666_3761
Subsystem: PWY-8086-GS

1. D-mannose-6-phosphate aldose-ketose-isomerase, EC 5.3.1.8
   D-mannose-6-phosphate <=> D-fructose-6-phosphate  (cytosol)
   Genes: k141_183335_20699_21748
2. D-mannose-6-phosphate aldose-ketose-isomerase, EC 5.3.1.8
   D-mannose-6-phosphate <=> 6-O-phosphonato-beta-D-fructofuranose  (cytosol)
   Genes: k141_183335_20699_21748
Subsystem: D-mannose degradation I

1. D-mannose-6-phosphate aldose-ketose-isomerase, EC 5.3.1.8
   D-mannose-6-phosphate <=> D-fructose-6-phosphate  (cytosol)
   Genes: k141_183335_20699_21748
2. D-mannose-6-phosphate aldose-ketose-isomerase, EC 5.3.1.8
   D-mannose-6-phosphate <=> 6-O-phosphonato-beta-D-fructofuranose  (cytosol)
   Genes: k141_183335_20699_21748
Subsystem: PWY3O-1743

1. D-mannose-6-phosphate aldose-ketose-isomerase, EC 5.3.1.8
   D-mannose-6-phosphate <=> D-fructose-6-phosphate  (cytosol)
   Genes: k141_183335_20699_21748
2. D-mannose-6-phosphate aldose-ketose-isomerase, EC 5.3.1.8
   D-mannose-6-phosphate <=> 6-O-phosphonato-beta-D-fructofuranose  (cytosol)
   Genes: k141_183335_20699_21748
Subsystem: 1,5-anhydrofructose degradation

1. L-Cysteine hydrogen-sulfide-lyase (deaminating; pyruvate-forming), EC 4.4.1.1, 4.2.1.15
   H2O + L-Cysteine => H+ + NH3 + Pyruvate + H2S  (cytosol)
   Genes: k141_164754_8276_9535
2. L-Cystine L-Cysteine-lyase (deaminating), EC 4.4.1.1, 4.2.1.15
   H2O + L-Cystine <=> NH3 + Pyruvate + Thiocysteine  (cytosol)
   Genes: k141_164754_8276_9535
Subsystem: S-(6-hydroxy-4-methylhexan-4-yl)-L-cysteinylglycine degradation

1. sucrose glucohydrolase, EC 3.2.1.26, 3.2.1.48
   H2O + Sucrose => D-Glucose + D-Fructose  (cytosol)
   Genes: k141_132337_14934_16184 or k141_164382_4235_5629 or k141_187792_3981_5342 or k141_196200_21448_19997 or k141_201405_18908_17505 or k141_28211_4763_3558
2. sucrose alpha-glucohydrolase, EC 3.2.1.26, 3.2.1.48
   H2O + Sucrose => ALPHA-D-GLUCOSE + FRUCTOSE  (cytosol)
   Genes: k141_196200_21448_19997 or k141_201405_18908_17505 or k141_28211_4763_3558
Subsystem: sucrose degradation III (sucrose invertase)

1. ATP:glycerol 3-phosphotransferase, EC 2.7.1.30
   ATP + Glycerol => H+ + ADP + Glycerol-3-phosphate  (cytosol)
   Genes: k141_166404_2556_1156 or k141_21388_10075_8615
Subsystem: glycerol degradation I

1. L-Cysteine:2-oxoglutarate aminotransferase, EC 2.6.1.1
   2-Oxoglutarate + L-Cysteine <=> L-Glutamate + Mercaptopyruvate  (cytosol)
   Genes: k141_176277_2601_1444 or k141_214616_350_1525
Subsystem: L-cysteine degradation III

1. 5,10-Methylenetetrahydrofolate:glycine hydroxymethyltransferase, EC 2.1.2.1
   H2O + Glycine + 5-10-Methylenetetrahydrofolate <=> L-Serine + Tetrahydrofolate  (cytosol)
   Genes: k141_151965_5302_4289
2. 5,10-methylenetetrahydromethanopterin:glycine hydroxymethyltransferase, EC 2.1.2.1
   L-Serine + H4MPT => H2O + Glycine + 5,10-Methylenetetrahydromethanopterin  (cytosol)
   Genes: k141_151965_5302_4289 Closed in the default model.
Subsystem: glycine biosynthesis I

1. UMP:diphosphate phospho-alpha-D-ribosyltransferase, EC 2.4.2.9
   PRPP + Uracil => H+ + PPi + UMP  (cytosol)
   Genes: k141_77532_786_160
Subsystem: pyrimidine nucleobases salvage I

1. D-Ribose 1,5-phosphomutase, EC 5.4.2.2, 2.7.5.1
   Ribose 1-phosphate <=> ribose-5-phosphate  (cytosol)
   Genes: k141_183335_21877_23436 or k141_37060_6054_7574
2. D-Ribose 1,5-phosphomutase, EC 5.4.2.2, 2.7.5.1
   Ribose 1-phosphate <=> alpha-D-Ribose 5-phosphate  (cytosol)
   Genes: k141_183335_21877_23436 or k141_37060_6054_7574
Subsystem: purine ribonucleosides degradation

1. D-Ribose 1,5-phosphomutase, EC 5.4.2.2, 2.7.5.1
   Ribose 1-phosphate <=> ribose-5-phosphate  (cytosol)
   Genes: k141_183335_21877_23436 or k141_37060_6054_7574
2. D-Ribose 1,5-phosphomutase, EC 5.4.2.2, 2.7.5.1
   Ribose 1-phosphate <=> alpha-D-Ribose 5-phosphate  (cytosol)
   Genes: k141_183335_21877_23436 or k141_37060_6054_7574
Subsystem: 2'-deoxy-alpha-D-ribose 1-phosphate degradation

1. Isopentenyl-diphosphate delta3-delta2-isomerase, EC 5.3.3.2
   Isopentenyldiphosphate <=> DMAPP  (cytosol)
2. Isopentenyl phosphate isomerase, EC 5.3.3.2
   Isopentenyl phosphate <=> DMAP  (cytosol)
Subsystem: mevalonate pathway II (archaea)

1. Isopentenyl-diphosphate delta3-delta2-isomerase, EC 5.3.3.2
   Isopentenyldiphosphate <=> DMAPP  (cytosol)
2. Isopentenyl phosphate isomerase, EC 5.3.3.2
   Isopentenyl phosphate <=> DMAP  (cytosol)
Subsystem: mono-trans, poly-cis decaprenyl phosphate biosynthesis

1. Isopentenyl-diphosphate delta3-delta2-isomerase, EC 5.3.3.2
   Isopentenyldiphosphate <=> DMAPP  (cytosol)
2. Isopentenyl phosphate isomerase, EC 5.3.3.2
   Isopentenyl phosphate <=> DMAP  (cytosol)
Subsystem: bisabolene biosynthesis (engineered)

1. Isopentenyl-diphosphate delta3-delta2-isomerase, EC 5.3.3.2
   Isopentenyldiphosphate <=> DMAPP  (cytosol)
2. Isopentenyl phosphate isomerase, EC 5.3.3.2
   Isopentenyl phosphate <=> DMAP  (cytosol)
Subsystem: isoprene biosynthesis II (engineered)

1. Isopentenyl-diphosphate delta3-delta2-isomerase, EC 5.3.3.2
   Isopentenyldiphosphate <=> DMAPP  (cytosol)
2. Isopentenyl phosphate isomerase, EC 5.3.3.2
   Isopentenyl phosphate <=> DMAP  (cytosol)
Subsystem: mevalonate pathway I

1. Butanoate:CoA ligase (AMP-forming), EC 6.2.1.2, 6.2.1.3
   ATP + CoA + Butyrate => H+ + AMP + PPi + Butyryl-CoA  (cytosol)
   Genes: k141_139672_25353_26813
Subsystem: 4-oxopentanoate degradation

1. 5,10-methylenetetrahydrofolate:NADP+ oxidoreductase, EC 1.5.1.5
   NADP + 5-10-Methylenetetrahydrofolate <=> NADPH + 5-10-Methenyltetrahydrofolate  (cytosol)
   Genes: k141_194974_16583_15741
2. 5,10-Methenyltetrahydrofolate 5-hydrolase(decyclizing), EC 3.5.4.9
   H2O + 5-10-Methenyltetrahydrofolate <=> H+ + 10-Formyltetrahydrofolate  (cytosol)
   Genes: k141_194974_16583_15741
Subsystem: formaldehyde oxidation VII (THF pathway)

1. GMP:diphosphate 5-phospho-alpha-D-ribosyltransferase, EC 2.4.2.8
   PRPP + Guanine => H+ + PPi + GMP  (cytosol)
   Genes: k141_144137_1910_72
2. XMP:pyrophosphate phosphoribosyltransferase, EC 2.4.2.8
   PRPP + XAN => H+ + PPi + XMP  (cytosol)
   Genes: k141_144137_1910_72
Subsystem: xanthine and xanthosine salvage

1. Carbamoyl-phosphate:L-ornithine carbamoyltransferase, EC 2.1.3.3
   Carbamoylphosphate + Ornithine <=> H+ + Phosphate + Citrulline  (cytosol)
Subsystem: L-citrulline degradation

1. Carbamoyl-phosphate:L-ornithine carbamoyltransferase, EC 2.1.3.3
   Carbamoylphosphate + Ornithine <=> H+ + Phosphate + Citrulline  (cytosol)
Subsystem: L-ornithine degradation II (Stickland reaction)

1. Carbamoyl-phosphate:L-ornithine carbamoyltransferase, EC 2.1.3.3
   Carbamoylphosphate + Ornithine <=> H+ + Phosphate + Citrulline  (cytosol)
Subsystem: PWY-8187

1. Carbamoyl-phosphate:L-ornithine carbamoyltransferase, EC 2.1.3.3
   Carbamoylphosphate + Ornithine <=> H+ + Phosphate + Citrulline  (cytosol)
Subsystem: ARGDEGRAD-PWY2

1. L-Threonine:NAD+ oxidoreductase, EC 1.1.1.103
   NAD + L-Threonine => H+ + NADH + L-2-Amino-acetoacetate  (cytosol)
   Genes: k141_140262_243_1304
Subsystem: aminopropanol phosphate biosynthesis II

1. L-Threonine:NAD+ oxidoreductase, EC 1.1.1.103
   NAD + L-Threonine => H+ + NADH + L-2-Amino-acetoacetate  (cytosol)
   Genes: k141_140262_243_1304
Subsystem: L-threonine degradation III (to methylglyoxal)

1. L-Threonine:NAD+ oxidoreductase, EC 1.1.1.103
   NAD + L-Threonine => H+ + NADH + L-2-Amino-acetoacetate  (cytosol)
   Genes: k141_140262_243_1304
Subsystem: L-threonine degradation II

1. O-phospho-L-homoserine phosphate-lyase (adding water;L-threonine-forming), EC 4.2.3.1
   H2O + O-Phospho-L-homoserine <=> Phosphate + L-Threonine  (cytosol)
   Genes: k141_80133_1132_2310
2. O-Phospho-4-hydroxy-L-threonine phospho-lyase (adding water), EC 4.2.3.1
   H2O + 4-(Phosphonooxy)-threonine <=> Phosphate + 4-Hydroxy-L-threonine  (cytosol)
   Genes: k141_80133_1132_2310
Subsystem: L-threonine biosynthesis